One subsystem of Chlorella Ohadii GEM (fayazsoleymani/c_ohadii_GEM), a genome-scale metabolic model of Chlorella ohadii: 7 reactions and 6 genes.

1. 2-methyl-6-phytyl-1,4-benzoquinone methyltransferase;2-methyl-6-phytyl-1,4-benzoquinol methyltransferase, EC 2.1.1.295
   2-methyl-6-phytyl-1,4-benzoquinol + S-adenosyl-L-methionine => 2,3-dimethyl-6-phytyl-1,4-benzoquinol + S-adenosyl-L-homocysteine + H+  (chloroplast)
   Genes: KAI7837904.1
   KEGG R07501

2. delta-tocopherol cyclase;2-methyl-6-phytyl-1,4-benzoquinone cyclase, EC 5.5.1.24
   2-methyl-6-phytyl-1,4-benzoquinol => delta-tocopherol  (cytoplasm)
   Genes: KAI7840314.1
   KEGG R07503

3. delta-tocopherol methyltransferase, EC 2.1.1.95
   delta-tocopherol + S-adenosyl-L-methionine => S-adenosyl-L-homocysteine + beta-tocopherol + H+  (cytoplasm)
   Genes: KAI7842419.1
   KEGG R07504

4. 4-hydroxyphenylpyruvate dioxygenase, EC 1.13.11.27
   oxygen + 3-(4-hydroxyphenyl)pyruvate => CO2 + homogentisate  (cytoplasm)
   Genes: KAI7838945.1 or KAI7838946.1
   KEGG R02521

5. gamma-tocopherol cyclase;2,3-dimethyl-6-phytyl-1,4-benzoquinone cyclase, EC 5.5.1.24
   2,3-dimethyl-6-phytyl-1,4-benzoquinol => gamma-tocopherol  (cytoplasm)
   Genes: KAI7840314.1
   KEGG R07502

6. gamma-tocopherol methyltransferase, EC 2.1.1.95
   gamma-tocopherol + S-adenosyl-L-methionine => S-adenosyl-L-homocysteine + H+ + alpha-tocopherol  (cytoplasm)
   Genes: KAI7842419.1
   KEGG R07236

7. homogentisate phytyltransferase, EC 2.5.1.115
   homogentisate + H+ + phytyl diphosphate => diphosphate + CO2 + 2-methyl-6-phytyl-1,4-benzoquinol  (thylakoidPlastid)
   Genes: KAI7843132.1
   KEGG R07500

Subsystem: vitamin E biosynthesis (tocopherols)